Organism: Brassica oleracea
Source: PlantRegMap (part 1 of 2)

Genes with the motif in their promoter (2392):
TRNAR-CCG, LOC106324674, LOC106343401, LOC106324222, LOC106304716, LOC106342477, LOC106327143, LOC106301373, LOC106332128, LOC106337467, LOC106299333, LOC106314058, LOC106330989, LOC106340650, LOC106311265, LOC106297739, LOC106307834, LOC106320034, LOC106309955, LOC106317587, LOC106331908, LOC106292767, LOC106336724, LOC106319090, LOC106321459,
LOC106297606, LOC106325714, LOC106326998, LOC106337663, LOC106335540, LOC106325541, LOC106334929, LOC106327426, LOC106323052, LOC106331385, LOC106326880, LOC106294115, LOC106333472, LOC106297666, LOC106342794, LOC106334279, LOC106315499, LOC106326324, LOC106306764, LOC106307412, LOC106304881, LOC106293029, LOC106329687, LOC106335880, LOC106312134,
LOC106299924, LOC106315529, LOC106302607, LOC106293495, LOC106336495, LOC106325773, LOC106313478, LOC106336698, LOC106313586, LOC106339541, LOC106305671, LOC106300962, LOC106303320, LOC106293734, LOC106335688, LOC106292800, LOC106323864, LOC106311011, LOC106309531, LOC106343235, LOC106343120, LOC106295146, LOC106335907, LOC106340385, LOC106319846,
LOC106293996, LOC106300523, LOC106340024, LOC106322896, LOC106319402, LOC106308856, LOC106300810, LOC106299530, LOC106301985, LOC106336170, LOC106311589, LOC106298355, LOC106330132, LOC106340984, LOC106341221, LOC106308322, LOC106332936, LOC106325088, LOC106309526, LOC106298626, LOC106302455, LOC106337880, LOC106334024, LOC106326152, LOC106300976,
LOC106313800, LOC106327602, LOC106337167, LOC106295067, LOC106313102, LOC106293200, LOC106325367, LOC106317123, LOC106335792, LOC106317774, LOC106312700, LOC106336593, LOC106343316, LOC106298469, LOC106312671, LOC106317408, LOC106306104, LOC106343778, LOC106343248, LOC106326518, LOC106322859, LOC106343698, LOC106321779, LOC106337854, LOC106316613,
LOC106311266, LOC106344095, LOC106341226, LOC106304215, LOC106298425, LOC106295851, LOC106322590, LOC106334019, LOC106342829, LOC106313020, LOC106318663, LOC106297504, LOC106325211, LOC106294235, LOC106299116, LOC106327132, LOC106336031, LOC106342520, LOC106319309, LOC106312445, LOC106297867, LOC106301530, LOC106342503, LOC106312297, LOC106302757,
LOC106326373, LOC106322872, LOC106309607, LOC106305354, LOC106335092, LOC106337420, LOC106324769, LOC106294803, LOC106339517, LOC106324538, LOC106293867, LOC106338843, LOC106339801, LOC106323993, LOC106298847, LOC106305694, LOC106317882, LOC106334593, LOC106311523, LOC106320161, LOC106318401, LOC106344073, LOC106331473, LOC106308938, LOC106331767,
LOC106320911, LOC106301294, LOC106326988, LOC106321235, LOC106313119, LOC106336103, LOC106319202, LOC106322445, LOC106332742, LOC106325261, LOC106340080, LOC106298533, LOC106301231, LOC106336329, LOC106299595, LOC106319395, LOC106328597, LOC106295841, LOC106311471, LOC106311654, LOC106312161, LOC106327310, LOC106335565, LOC106322088, LOC106295828,
LOC106333247, LOC106337951, LOC106309615, LOC106309170, LOC106312859, LOC106337242, LOC106325233, LOC106337458, LOC106305101, LOC106337045, LOC106328719, LOC106308188, LOC106293656, LOC106342814, LOC106336875, LOC106325120, LOC106335999, LOC106317730, LOC106302580, LOC106302054, LOC106310998, LOC106310243, LOC106338456, LOC106320757, LOC106343574,
LOC106341950, LOC106319979, LOC106343652, LOC106322434, LOC106297090, LOC106332562, LOC106299002, LOC106337806, LOC106333367, LOC106301645, LOC106306395, LOC106304297, LOC106311735, LOC106305257, LOC106305182, LOC106296156, LOC106320068, LOC106295010, LOC106317223, LOC106311440, LOC106338682, LOC106310130, LOC106342878, TRNAK-CUU, LOC106316802,
LOC106307520, LOC106321053, LOC106297905, LOC106326556, LOC106328323, LOC106342314, LOC106317907, LOC106302906, LOC106305806, LOC106344554, LOC106337393, LOC106333905, LOC106316708, LOC106327631, LOC106329273, LOC106293075, LOC106294739, LOC106330900, LOC106343619, LOC106315791, LOC106341879, LOC106309835, LOC106305148, LOC106332320, LOC106325154,
LOC106342325, LOC106319818, LOC106343959, LOC106344966, LOC106330217, LOC106333408, LOC106296868, LOC106292625, LOC106342833, LOC106309757, LOC106317133, LOC106335371, LOC106336361, LOC106341518, LOC106304708, LOC106342322, LOC106331227, LOC106325094, LOC106294133, LOC106337073, LOC106325863, LOC106334642, LOC106299363, LOC106296961, LOC106334528,
LOC106327787, LOC106304481, LOC106316433, LOC106342048, LOC106331340, LOC106307579, LOC106323703, LOC106319833, LOC106301513, LOC106335613, LOC106328784, LOC106326942, LOC106299253, LOC106298639, LOC106341612, LOC106329753, LOC106310473, LOC106317338, LOC106313937, LOC106334974, LOC106314476, LOC106342903, LOC106317086, LOC106336565, LOC106303346,
LOC106300363, LOC106312655, LOC106319071, LOC106312293, LOC106323812, LOC106313626, LOC106307172, LOC106328376, LOC106327715, LOC106292545, LOC106314431, LOC106293998, LOC106326094, LOC106324285, LOC106342874, LOC106324630, LOC106339164, LOC106315033, LOC106312367, LOC106298299, LOC106304703, LOC106313788, LOC106343496, LOC106316639, LOC106302821,
LOC106324781, LOC106341310, LOC106302571, LOC106335503, LOC106304918, LOC106329341, LOC106298436, LOC106295215, LOC106299524, LOC106298530, LOC106317535, LOC106307286, LOC106312289, LOC106329288, LOC106317621, LOC106333769, LOC106327537, LOC106293754, LOC106343903, LOC106294074, LOC106329338, LOC106313164, LOC106298118, LOC106312249, LOC106329053,
LOC106323435, LOC106337051, LOC106300228, LOC106317729, LOC106307160, LOC106340121, LOC106305804, LOC106304858, LOC106341092, LOC106300647, LOC106306138, LOC106301149, LOC106301487, LOC106324718, LOC106328178, LOC106293322, LOC106300831, LOC106311705, LOC106292679, LOC106315546, LOC106330758, LOC106310145, LOC106325799, LOC106309249, LOC106319970,
LOC106301646, LOC106308311, LOC106301742, LOC106333917, LOC106331370, LOC106332152, LOC106324733, LOC106300447, LOC106313666, LOC106305707, LOC106310505, LOC106326184, LOC106325383, LOC106302946, LOC106331619, LOC106311382, LOC106296758, LOC106342830, LOC106298291, LOC106298271, LOC106292832, LOC106293965, LOC106295112, LOC106307689, LOC106305958,
LOC106330778, LOC106301681, LOC106315096, LOC106333494, LOC106345052, LOC106310721, LOC106343935, LOC106336829, LOC106297898, LOC106324216, LOC106330274, LOC106342857, LOC106323891, LOC106318909, LOC106335889, LOC106322871, LOC106335780, LOC106319844, LOC106319110, LOC106317526, LOC106337565, LOC106341351, LOC106313103, LOC106311475, LOC106308794,
LOC106328758, LOC106313578, LOC106337967, LOC106328176, LOC106330109, LOC106341517, LOC106314697, LOC106305980, LOC106300716, LOC106317212, LOC106305412, LOC106332012, LOC106300204, LOC106305668, TRNAP-AGG, LOC106333702, LOC106301923, LOC106313039, LOC106340947, LOC106319740, LOC106337042, LOC106308714, LOC106301063, LOC106329623, LOC106297356,
LOC106340429, LOC106297997, LOC106325009, LOC106317442, LOC106295304, LOC106339311, LOC106326030, LOC106303855, LOC106305263, LOC106311564, LOC106308786, LOC106294250, LOC106341540, LOC106295198, LOC106317780, LOC106344651, LOC106320646, LOC106304160, LOC106296918, LOC106328682, LOC106298557, LOC106295035, LOC106294357, LOC106335262, LOC106329801,
LOC106295729, LOC106332968, LOC106344009, LOC106321040, LOC106332626, LOC106293882, LOC106294757, LOC106337028, LOC106342901, LOC106293399, LOC106313764, LOC106316619, LOC106323951, LOC106326414, LOC106299085, LOC106323935, LOC106343760, LOC106298009, LOC106316074, LOC106341354, LOC106326442, LOC106310673, LOC106340916, LOC106299502, LOC106293574,
LOC106313951, LOC106319513, LOC106295990, LOC106314774, LOC106320541, LOC106300370, LOC106328074, LOC106318260, LOC106318159, LOC106309600, LOC106297555, LOC106306856, LOC106295182, LOC106315017, LOC106332893, LOC106315419, LOC106316459, LOC106319757, LOC106333316, LOC106340390, LOC106312260, LOC106315199, LOC106319650, LOC106300570, LOC106344099,
LOC106334928, LOC106325814, LOC106325849, LOC106338434, LOC106315979, LOC106342980, LOC106327078, LOC106315353, LOC106297607, LOC106343809, LOC106332618, LOC106303736, LOC106334474, LOC106327423, LOC106311691, LOC106295814, LOC106312216, LOC106313947, LOC106334241, LOC106323128, LOC106312948, LOC106314699, LOC106329561, LOC106294694, LOC106343830,
LOC106338048, LOC106313863, LOC106303031, LOC106330047, LOC106342216, LOC106324306, LOC106316520, LOC106294980, LOC106294522, LOC106341492, LOC106327948, LOC106324906, LOC106294490, LOC106295364, LOC106293660, LOC106307400, LOC106336632, LOC106342692, LOC106312412, LOC106328029, LOC106321512, LOC106342605, LOC106306987, LOC106296984, LOC106306793,
LOC106312528, LOC106326410, LOC106312221, LOC106314034, LOC106304509, LOC106310616, LOC106333923, LOC106294693, LOC106303622, LOC106299506, LOC106336605, LOC106297166, LOC106296628, LOC106297802, LOC106342383, TRNAQ-CUG, LOC106343064, LOC106309900, LOC106292984, LOC106314822, LOC106336391, LOC106304909, LOC106322443, LOC106319701, LOC106319644,
LOC106293786, LOC106298369, LOC106335749, LOC106324543, LOC106316009, LOC106313154, LOC106326882, LOC106293256, LOC106320393, LOC106330698, LOC106300807, LOC106295187, LOC106293842, LOC106296744, LOC106327136, LOC106303807, LOC106296063, LOC106306926, LOC106324184, LOC106311627, LOC106318049, LOC106306444, LOC106323021, LOC106302406, LOC106317822,
LOC106339687, LOC106328814, LOC106296770, LOC106315245, LOC106294961, LOC106303943, LOC106329374, LOC106324246, LOC106341770, LOC106313533, LOC106310536, LOC106326814, LOC106336941, LOC106307679, LOC106343089, LOC106306989, LOC106328006, LOC106320009, LOC106344031, LOC106310316, LOC106323954, LOC106304313, LOC106336266, LOC106303859, LOC106302460,
LOC106328846, LOC106343360, LOC106303987, LOC106317412, LOC106299237, LOC106330117, LOC106328933, LOC106305211, LOC106335777, LOC106328010, LOC106332681, LOC106333216, LOC106328573, LOC106311729, LOC106316463, LOC106308642, LOC106314483, LOC106334756, LOC106311486, LOC106331865, LOC106301326, LOC106319689, LOC106295066, LOC106292708, LOC106344824,
LOC106322230, LOC106302827, LOC106316203, LOC106311797, LOC106321678, LOC106335117, LOC106307382, LOC106325893, LOC106306514, LOC106308289, LOC106327180, LOC106305638, LOC106327876, LOC106338120, LOC106336354, LOC106309608, LOC106295649, LOC106312329, LOC106308216, LOC106314248, LOC106317375, LOC106315861, LOC106335416, LOC106337403, LOC106318254,
LOC106317183, LOC106313259, LOC106344430, LOC106310305, LOC106342011, LOC106338741, LOC106296907, LOC106311919, LOC106292221, LOC106296520, LOC106303082, LOC106301372, LOC106329377, LOC106319936, LOC106315957, LOC106342831, LOC106325971, LOC106297246, LOC106313350, LOC106313418, LOC106320012, LOC106300749, LOC106334654, LOC106294229, LOC106315587,
LOC106323414, LOC106313994, LOC106306455, LOC106330618, LOC106323073, LOC106329787, LOC106300851, LOC106334109, LOC106315028, LOC106332806, LOC106335147, LOC106319298, LOC106307235, LOC106305756, LOC106324232, LOC106307056, LOC106342232, LOC106342917, LOC106339023, LOC106334520, LOC106325302, TRNAW-CCA, LOC106343583, LOC106304571, LOC106318818,
LOC106313395, LOC106343996, LOC106304809, LOC106313120, LOC106322938, LOC106338271, LOC106325483, LOC106333301, LOC106293937, LOC106337835, LOC106343323, LOC106305396, LOC106315991, LOC106319174, LOC106317580, LOC106299015, LOC106327884, LOC106295222, LOC106324693, LOC106341966, LOC106317258, LOC106334202, LOC106299175, LOC106331737, LOC106318289,
LOC106304524, LOC106298148, LOC106298496, LOC106336394, LOC106332616, LOC106316901, LOC106316474, LOC106335976, LOC106307811, LOC106319772, LOC106344842, LOC106321110, LOC106299897, LOC106324942, LOC106302397, LOC106292808, LOC106328070, LOC106312764, LOC106336581, LOC106342017, LOC106316978, LOC106295870, LOC106326269, LOC106337039, LOC106313725,
LOC106328459, LOC106303698, LOC106294845, LOC106309834, LOC106328011, LOC106341760, LOC106322939, LOC106318016, LOC106339645, LOC106340814, LOC106331461, LOC106316027, LOC106338849, LOC106324869, LOC106300146, LOC106328232, LOC106340250, LOC106342030, LOC106294497, LOC106324985, LOC106298378, LOC106326650, LOC106328669, LOC106331714, LOC106316581,
LOC106312777, LOC106296978, LOC106305826, LOC106325465, LOC106309154, LOC106336017, LOC106307445, LOC106341769, LOC106313140, LOC106332192, LOC106306252, LOC106313706, LOC106335141, LOC106307530, LOC106327682, LOC106293438, LOC106308021, LOC106322441, LOC106295160, LOC106312943, LOC106338075, LOC106319944, LOC106305350, LOC106327415, LOC106335025,
LOC106296847, LOC106302558, LOC106335043, TRNAL-AAG, LOC106313505, LOC106316808, LOC106332631, LOC106318293, LOC106318788, LOC106297080, LOC106316157, LOC106303806, LOC106307631, LOC106336849, LOC106312651, LOC106307138, LOC106342815, LOC106293576, LOC106344238, LOC106293001, LOC106307386, LOC106303636, LOC106298407, LOC106340564, LOC106322808,
LOC106305228, LOC106319679, LOC106345059, LOC106307757, LOC106301336, LOC106337433, LOC106325764, LOC106305698, LOC106302975, LOC106295214, LOC106319859, LOC106326842, LOC106331595, LOC106294691, LOC106307246, LOC106327806, LOC106336536, LOC106343795, LOC106336920, LOC106324756, LOC106318080, LOC106306961, LOC106324898, LOC106323228, LOC106314568,
LOC106313415, LOC106307968, LOC106342691, LOC106314556, LOC106321225, LOC106339688, LOC106315388, LOC106293225, LOC106341469, LOC106295843, LOC106339298, LOC106299360, LOC106311087, LOC106339177, LOC106304345, LOC106293936, LOC106297217, LOC106321076, LOC106309668, LOC106314959, LOC106306978, LOC106300577, LOC106335668, LOC106300037, LOC106312841,
LOC106300213, LOC106311515, LOC106340985, LOC106302039, LOC106310862, LOC106319141, LOC106318404, LOC106329870, LOC106339975, LOC106344328, LOC106339879, LOC106315344, LOC106306477, LOC106329986, LOC106328113, LOC106326119, LOC106297984, LOC106326287, LOC106294852, LOC106311954, LOC106306910, LOC106309884, LOC106335215, LOC106310187, LOC106313672,
LOC106298550, LOC106310859, LOC106335301, LOC106328895, LOC106307592, LOC106337264, LOC106324236, LOC106322679, LOC106339788, LOC106309606, LOC106294403, LOC106303024, LOC106306694, LOC106302251, LOC106335928, LOC106295441, LOC106293072, LOC106294334, LOC106295618, LOC106343628, LOC106310746, LOC106303907, LOC106321499, LOC106312428, LOC106341212,
LOC106302456, LOC106296916, LOC106318573, LOC106329590, LOC106295726, LOC106317842, LOC106335273, LOC106313201, LOC106306603, LOC106299645, LOC106309214, LOC106332469, LOC106311597, LOC106334665, LOC106331912, LOC106310618, LOC106305362, LOC106293350, LOC106329977, LOC106294197, LOC106302274, LOC106326574, LOC106309353, LOC106325880, LOC106322497,
LOC106294741, LOC106325743, LOC106341933, LOC106304073, LOC106336334, LOC106339398, LOC106325884, LOC106317576, LOC106338482, LOC106298201, LOC106300674, LOC106301329, LOC106313027, LOC106337405, LOC106305370, LOC106334475, LOC106300018, LOC106308424, LOC106303563, LOC106296872, LOC106314213, LOC106304986, LOC106305864, LOC106316680, LOC106316265,
LOC106298868, LOC106309736, LOC106316100, LOC106320163, LOC106292847, LOC106325221, LOC106307886, LOC106296829, LOC106322622, LOC106298730, LOC106314994, LOC106315398, LOC106335470, LOC106335888, LOC106298885, LOC106318149, LOC106335059, LOC106320504, LOC106335359, LOC106305299, LOC106300576, LOC106310632, LOC106332954, LOC106302105, LOC106303861,
LOC106296364, LOC106315764, LOC106293830, LOC106325378, LOC106307088, LOC106343923, LOC106325029, LOC106310705, LOC106338981, LOC106299357, LOC106330085, LOC106292271, LOC106316975, LOC106312403, LOC106318237, LOC106306038, LOC106318832, LOC106301354, LOC106317384, LOC106324785, LOC106306027, LOC106335121, LOC106315832, LOC106320030, LOC106318525,
LOC106312690, LOC106302120, LOC106323649, LOC106292889, LOC106299146, LOC106311247, LOC106300708, LOC106315429, LOC106340072, LOC106318593, LOC106334534, LOC106297811, LOC106308728, LOC106341636, LOC106303037, LOC106328486, LOC106296591, LOC106292973, LOC106293146, LOC106302729, LOC106292188, LOC106342826, LOC106306024, LOC106311363, LOC106294382,
LOC106327051, LOC106294156, LOC106319386, LOC106338642, LOC106296855, LOC106297331, LOC106340477, LOC106313127, LOC106302135, LOC106302937, LOC106325735, LOC106344875, LOC106327910, LOC106306022, LOC106305268, LOC106333206, LOC106292797, LOC106330885, LOC106297664, LOC106296375, LOC106307852, LOC106293558, LOC106298222, LOC106304433, LOC106343025,
LOC106307948, LOC106296943, LOC106327909, LOC106326256, LOC106310504, LOC106324089, LOC106314347, LOC106341613, LOC106300406, LOC106336053, LOC106295794, LOC106333234, LOC106327820, LOC106336790, LOC106325844, LOC106316452, LOC106328759, LOC106323081, LOC106334549, LOC106301095, LOC106329688, LOC106306198, LOC106321551, LOC106293534, LOC106329620,
LOC106344629, LOC106343928, LOC106339735, LOC106337956, LOC106300249, LOC106298571, LOC106335834, LOC106321344, LOC106302163, LOC106319632, LOC106302897, LOC106310640, LOC106340629, LOC106311999, LOC106301049, LOC106293721, LOC106343828, LOC106321395, LOC106328671, LOC106343597, LOC106335788, LOC106322648, LOC106323833, LOC106312761, LOC106305388

Regulon: LOC106301585 targets
